Organism: Pseudoteredinibacter isoporae. Proteins placed by automatic annotation (unreviewed entries).

Sub-pathway: heme O from protoheme
Step 1 of 1: heme o synthase (EC 2.5.1.141). Genes: cyoE (HNR48_000405, A0A7X0MWS6)
  heme b + (2E,6E)-farnesyl diphosphate + H2O = Fe(II)-heme o + diphosphate [RHEA:28070]

Pathway: heme O biosynthesis (porphyrin-containing compound metabolism) in Pseudoteredinibacter isoporae.
